Pathway: Purine metabolism - Thermogutta terrifontis
KEGG pathway ttf00230
Organism: Thermogutta terrifontis (Prokaryotes > Bacteria > Planctomycetota > Thermogutta)
Derived from the reference map by orthology, which does not show that the pathway is active here.
Class: Metabolism > Nucleotide metabolism

## Guanine ribonucleotide biosynthesis, IMP => GDP,GTP (module M00050, complete in this genome)
(1) IMP => Xanthosine 5'-phosphate. IMP + NAD+ + H2O <=> Xanthosine 5'-phosphate + NADH + H+ (R01130, EC 1.1.1.205). Catalysed by IMP dehydrogenase: THTE_1196.
(2) Xanthosine 5'-phosphate => GMP. ATP + Xanthosine 5'-phosphate + Ammonia <=> AMP + Diphosphate + GMP (R01230, EC 6.3.5.2). Catalysed by GMP synthase (glutamine-hydrolysing): THTE_1984. Alternatively: ATP + Xanthosine 5'-phosphate + L-Glutamine + H2O <=> AMP + Diphosphate + GMP + L-Glutamate (R01231, EC 6.3.5.2). Catalysed by GMP synthase (glutamine-hydrolysing): THTE_1984.
(3) GMP <=> GDP. ATP + GMP <=> ADP + GDP (R00332, EC 2.7.4.8). Catalysed by guanylate kinase: THTE_0049.
(4) GDP <=> GTP. ATP + GDP <=> ADP + GTP (R00330, EC 2.7.4.6). Catalysed by nucleoside-diphosphate kinase: THTE_0664.

## Adenine ribonucleotide biosynthesis, IMP => ADP,ATP (module M00049, complete in this genome)
(1) IMP => N6-(1,2-Dicarboxyethyl)-AMP. GTP + IMP + L-Aspartate <=> GDP + Orthophosphate + N6-(1,2-Dicarboxyethyl)-AMP (R01135, EC 6.3.4.4). Catalysed by adenylosuccinate synthase: THTE_1879.
(2) N6-(1,2-Dicarboxyethyl)-AMP => AMP. N6-(1,2-Dicarboxyethyl)-AMP <=> Fumarate + AMP (R01083, EC 4.3.2.2). Catalysed by adenylosuccinate lyase: THTE_1692.
(3) AMP <=> ADP. ATP + AMP <=> 2 ADP (R00127, EC 2.7.4.3). Catalysed by adenylate kinase: THTE_1407.
(4) ADP <=> ATP. ATP + NDP <=> ADP + Nucleoside triphosphate (R00331, EC 2.7.4.6). Catalysed by nucleoside-diphosphate kinase: THTE_0664.

## De novo purine biosynthesis, PRPP + glutamine => IMP (module M00048, partly present)
(1) 5-Phospho-alpha-D-ribose 1-diphosphate + L-Glutamine => 5-Phosphoribosylamine. 5-Phosphoribosylamine + Diphosphate + L-Glutamate <=> L-Glutamine + 5-Phospho-alpha-D-ribose 1-diphosphate + H2O (R01072, EC 2.4.2.14). Catalysed by amidophosphoribosyltransferase: THTE_0932.
(2) 5-Phosphoribosylamine => 5'-Phosphoribosylglycinamide. ATP + 5-Phosphoribosylamine + Glycine <=> ADP + Orthophosphate + 5'-Phosphoribosylglycinamide (R04144, EC 6.3.4.13). Catalysed by phosphoribosylamine---glycine ligase: THTE_1159.
(3) 5'-Phosphoribosylglycinamide => 5'-Phosphoribosyl-N-formylglycinamide. 10-Formyltetrahydrofolate + 5'-Phosphoribosylglycinamide <=> Tetrahydrofolate + 5'-Phosphoribosyl-N-formylglycinamide (R04325, EC 2.1.2.2). Catalysed by phosphoribosylglycinamide formyltransferase 1: THTE_1798, THTE_3972.
(4) 5'-Phosphoribosyl-N-formylglycinamide => 2-(Formamido)-N1-(5'-phosphoribosyl)acetamidine. ATP + 5'-Phosphoribosyl-N-formylglycinamide + L-Glutamine + H2O <=> ADP + Orthophosphate + 2-(Formamido)-N1-(5'-phosphoribosyl)acetamidine + L-Glutamate (R04463, EC 6.3.5.3). Catalysed by phosphoribosylformylglycinamidine synthase subunit PurQ / glutaminase: THTE_0188; phosphoribosylformylglycinamidine synthase subunit PurSL: THTE_0187.
(5) 2-(Formamido)-N1-(5'-phosphoribosyl)acetamidine => Aminoimidazole ribotide. ATP + 2-(Formamido)-N1-(5'-phosphoribosyl)acetamidine <=> ADP + Orthophosphate + Aminoimidazole ribotide (R04208, EC 6.3.3.1). Catalysed by phosphoribosylformylglycinamidine cyclo-ligase: THTE_2949.
(6) Aminoimidazole ribotide => 5-Carboxyamino-1-(5-phospho-D-ribosyl)imidazole. Reaction R07404. No gene is listed for this step.
(7) 5-Carboxyamino-1-(5-phospho-D-ribosyl)imidazole <=> 1-(5-Phospho-D-ribosyl)-5-amino-4-imidazolecarboxylate (R07405, EC 5.4.99.18). Catalysed by 5-(carboxyamino)imidazole ribonucleotide mutase: THTE_2141.
(8) 1-(5-Phospho-D-ribosyl)-5-amino-4-imidazolecarboxylate <=> 1-(5'-Phosphoribosyl)-5-amino-4-(N-succinocarboxamide)-imidazole. ATP + 1-(5-Phospho-D-ribosyl)-5-amino-4-imidazolecarboxylate + L-Aspartate <=> ADP + Orthophosphate + 1-(5'-Phosphoribosyl)-5-amino-4-(N-succinocarboxamide)-imidazole (R04591, EC 6.3.2.6). Catalysed by phosphoribosylaminoimidazole-succinocarboxamide synthase: THTE_3719.
(9) 1-(5'-Phosphoribosyl)-5-amino-4-(N-succinocarboxamide)-imidazole <=> 1-(5'-Phosphoribosyl)-5-amino-4-imidazolecarboxamide. 1-(5'-Phosphoribosyl)-5-amino-4-(N-succinocarboxamide)-imidazole <=> Fumarate + 1-(5'-Phosphoribosyl)-5-amino-4-imidazolecarboxamide (R04559, EC 4.3.2.2). Catalysed by adenylosuccinate lyase: THTE_1692.
(10) 1-(5'-Phosphoribosyl)-5-amino-4-imidazolecarboxamide => 1-(5'-Phosphoribosyl)-5-formamido-4-imidazolecarboxamide. 10-Formyltetrahydrofolate + 1-(5'-Phosphoribosyl)-5-amino-4-imidazolecarboxamide <=> Tetrahydrofolate + 1-(5'-Phosphoribosyl)-5-formamido-4-imidazolecarboxamide (R04560, EC 2.1.2.3). Catalysed by phosphoribosylaminoimidazolecarboxamide formyltransferase / IMP cyclohydrolase: THTE_0115.
(11) 1-(5'-Phosphoribosyl)-5-formamido-4-imidazolecarboxamide <=> IMP. IMP + H2O <=> 1-(5'-Phosphoribosyl)-5-formamido-4-imidazolecarboxamide (R01127, EC 3.5.4.10). Catalysed by phosphoribosylaminoimidazolecarboxamide formyltransferase / IMP cyclohydrolase: THTE_0115.

## Deoxyribonucleotide biosynthesis, ADP/GDP/CDP/UDP => dATP/dGTP/dCTP/dUTP (module M00053, partly present)
(1) ADP => dADP. dADP + Thioredoxin disulfide + H2O <=> Thioredoxin + ADP (R02017, EC 1.17.4.1). Catalysed by ribonucleoside-diphosphate reductase alpha chain: THTE_1795.
(2) dADP <=> dATP. ATP + dADP <=> ADP + dATP (R01137, EC 2.7.4.6). Catalysed by nucleoside-diphosphate kinase: THTE_0664.
(3) New starting compound: GDP => dGDP. dGDP + Thioredoxin disulfide + H2O <=> GDP + Thioredoxin (R02019, EC 1.17.4.1). Catalysed by ribonucleoside-diphosphate reductase alpha chain: THTE_1795.
(4) dGDP <=> dGTP. ATP + dGDP <=> ADP + dGTP (R01857, EC 2.7.4.6). Catalysed by nucleoside-diphosphate kinase: THTE_0664.
(5) New starting compound: CDP => dCDP. dCDP + Thioredoxin disulfide + H2O <=> Thioredoxin + CDP (R02024, EC 1.17.4.1). Catalysed by ribonucleoside-diphosphate reductase alpha chain: THTE_1795.
(6) dCDP => dCTP. ATP + dCDP <=> ADP + dCTP (R02326, EC 2.7.4.6). Catalysed by nucleoside-diphosphate kinase: THTE_0664.
(7) New starting compound: UDP => dUDP. dUDP + Thioredoxin disulfide + H2O <=> Thioredoxin + UDP (R02018, EC 1.17.4.1). Catalysed by ribonucleoside-diphosphate reductase alpha chain: THTE_1795.
(8) dUDP => dUTP. ATP + dUDP <=> ADP + dUTP (R02331, EC 2.7.4.6). Catalysed by nucleoside-diphosphate kinase: THTE_0664.

## Guanine ribonucleotide degradation, GMP => Urate (module M00959, partly present)
(1) GMP => Guanosine. GMP + H2O <=> Guanosine + Orthophosphate (R01227, EC 3.1.3.5). Catalysed by 5'/3'-nucleotidase: THTE_2537.
(2) Guanosine <=> Guanine. Guanosine + Orthophosphate <=> Guanine + alpha-D-Ribose 1-phosphate (R02147, EC 2.4.2.1). Catalysed by purine-nucleoside phosphorylase: THTE_3732.
(3) Guanine => Xanthine. Reaction R01676. No gene is listed for this step.
(4) Xanthine => Urate. Reaction R02103 or R02107. No gene is listed for this step.

## Further reactions
- IMP => Inosine. IMP + H2O <=> Inosine + Orthophosphate (R01126, EC 3.1.3.5). Catalysed by 5'/3'-nucleotidase: THTE_2537.
- AMP => Adenosine. AMP + H2O <=> Adenosine + Orthophosphate (R00183, EC 3.1.3.5). Catalysed by 5'/3'-nucleotidase: THTE_2537.
- Inosine <=> Hypoxanthine. Inosine + Orthophosphate <=> Hypoxanthine + alpha-D-Ribose 1-phosphate (R01863, EC 2.4.2.1). Catalysed by purine-nucleoside phosphorylase: THTE_3732.
- D-Ribose 5-phosphate => 5-Phospho-alpha-D-ribose 1-diphosphate. ATP + D-Ribose 5-phosphate <=> AMP + 5-Phospho-alpha-D-ribose 1-diphosphate (R01049, EC 2.7.6.1). Catalysed by ribose-phosphate pyrophosphokinase: THTE_4020.
- 1-(5'-Phosphoribosyl)-5-amino-4-imidazolecarboxamide <=> 5-Amino-4-imidazolecarboxyamide. 1-(5'-Phosphoribosyl)-5-amino-4-imidazolecarboxamide + Diphosphate <=> 5-Amino-4-imidazolecarboxyamide + 5-Phospho-alpha-D-ribose 1-diphosphate (R04378, EC 2.4.2.7). Catalysed by adenine phosphoribosyltransferase: THTE_2859.
- Hypoxanthine => IMP. IMP + Diphosphate <=> Hypoxanthine + 5-Phospho-alpha-D-ribose 1-diphosphate (R01132, EC 2.4.2.8). Catalysed by hypoxanthine phosphoribosyltransferase: THTE_1289.
- Adenine <=> Deoxyadenosine. Deoxyadenosine + Orthophosphate <=> Adenine + 2-Deoxy-D-ribose 1-phosphate (R02557, EC 2.4.2.1). Catalysed by purine-nucleoside phosphorylase: THTE_3732.
- dAMP <=> dADP. ATP + dAMP <=> ADP + dADP (R01547, EC 2.7.4.3). Catalysed by adenylate kinase: THTE_1407.
- dAMP <=> Deoxyadenosine. dAMP + H2O <=> Deoxyadenosine + Orthophosphate (R02088, EC 3.1.3.5). Catalysed by 5'/3'-nucleotidase: THTE_2537.
- Deoxyinosine <=> Hypoxanthine. Deoxyinosine + Orthophosphate <=> Hypoxanthine + 2-Deoxy-D-ribose 1-phosphate (R02748, EC 2.4.2.1). Catalysed by purine-nucleoside phosphorylase: THTE_3732.
- AMP <=> Adenine. AMP + Diphosphate <=> Adenine + 5-Phospho-alpha-D-ribose 1-diphosphate (R00190, EC 2.4.2.7). Catalysed by adenine phosphoribosyltransferase: THTE_2859.
- Adenosine <=> Adenine. Adenosine + Orthophosphate <=> Adenine + alpha-D-Ribose 1-phosphate (R01561, EC 2.4.2.1). Catalysed by purine-nucleoside phosphorylase: THTE_3732.
- Xanthine => Xanthosine 5'-phosphate. Xanthosine 5'-phosphate + Diphosphate <=> Xanthine + 5-Phospho-alpha-D-ribose 1-diphosphate (R02142, EC 2.4.2.8). Catalysed by hypoxanthine phosphoribosyltransferase: THTE_1289.
- Xanthosine 5'-phosphate => Xanthosine. Xanthosine 5'-phosphate + H2O <=> Xanthosine + Orthophosphate (R02719, EC 3.1.3.5). Catalysed by 5'/3'-nucleotidase: THTE_2537.
- Xanthosine <=> Xanthine. Xanthosine + Orthophosphate <=> Xanthine + alpha-D-Ribose 1-phosphate (R02297, EC 2.4.2.1). Catalysed by purine-nucleoside phosphorylase: THTE_3732.
- ADP => P1,P4-Bis(5'-adenosyl)tetraphosphate. ADP + ATP <=> Orthophosphate + P1,P4-Bis(5'-adenosyl)tetraphosphate (R00126, EC 2.7.7.53). Catalysed by ATP adenylyltransferase: THTE_0397.
- ATP => 3',5'-Cyclic AMP. ATP <=> 3',5'-Cyclic AMP + Diphosphate (R00089, EC 4.6.1.1). Catalysed by adenylate cyclase: THTE_0711; adenylate cyclase, class 2: THTE_2994.
- Guanine => GMP. GMP + Diphosphate <=> Guanine + 5-Phospho-alpha-D-ribose 1-diphosphate (R01229, EC 2.4.2.8). Catalysed by hypoxanthine phosphoribosyltransferase: THTE_1289.
- dGTP => dGMP. dGTP + H2O <=> dGMP + Diphosphate (R01855, EC 3.6.1.-). Catalysed by XTP/dITP diphosphohydrolase: THTE_1593.
- dGMP <=> Deoxyguanosine. dGMP + H2O <=> Deoxyguanosine + Orthophosphate (R01968, EC 3.1.3.5). Catalysed by 5'/3'-nucleotidase: THTE_2537.
- dGMP <=> dGDP. ATP + dGMP <=> ADP + dGDP (R02090, EC 2.7.4.8). Catalysed by guanylate kinase: THTE_0049.
- N6-Succino-2-amino-2'-deoxyadenylate => dZMP. N6-Succino-2-amino-2'-deoxyadenylate <=> dZMP + Fumarate (R12851, EC 4.3.2.2). Catalysed by adenylosuccinate lyase: THTE_1692.
- dZMP => dZDP. dZMP + ATP <=> dZDP + ADP (R12852, EC 2.7.4.8). Catalysed by guanylate kinase: THTE_0049.
- dZDP => dZTP. dZDP + ATP <=> dZTP + ADP (R12853, EC 2.7.4.6). Catalysed by nucleoside-diphosphate kinase: THTE_0664.
- Deoxyguanosine <=> Guanine. Deoxyguanosine + Orthophosphate <=> Guanine + 2-Deoxy-D-ribose 1-phosphate (R01969, EC 2.4.2.1). Catalysed by purine-nucleoside phosphorylase: THTE_3732.
- Guanosine 3'-diphosphate 5'-triphosphate <=> Guanosine 3',5'-bis(diphosphate). Guanosine 3'-diphosphate 5'-triphosphate + H2O <=> Guanosine 3',5'-bis(diphosphate) + Orthophosphate (R03409, EC 3.6.1.11, 3.6.1.40). Catalysed by exopolyphosphatase / guanosine-5'-triphosphate,3'-diphosphate pyrophosphatase: THTE_2082.
- GTP => 3',5'-Cyclic GMP. GTP <=> 3',5'-Cyclic GMP + Diphosphate (R00434, EC 4.6.1.1). Catalysed by adenylate cyclase: THTE_0711; adenylate cyclase, class 2: THTE_2994.
- IDP <=> ITP. ATP + IDP <=> ADP + ITP (R00722, EC 2.7.4.6). Catalysed by nucleoside-diphosphate kinase: THTE_0664.
- ITP => IMP. ITP + H2O <=> IMP + Diphosphate (R00720, EC 3.6.1.66). Catalysed by XTP/dITP diphosphohydrolase: THTE_1593.
- ADP-ribose => D-Ribose 5-phosphate. ADP-ribose + H2O <=> AMP + D-Ribose 5-phosphate (R01054, EC 3.6.1.13, 3.6.1.-). Catalysed by ADP-ribose diphosphatase: THTE_2127.
- alpha-D-Ribose 1-phosphate <=> D-Ribose 5-phosphate (R01057, EC 5.4.2.2). Catalysed by phosphoglucomutase: THTE_3829.
- XTP => Xanthosine 5'-phosphate. XTP + H2O <=> Xanthosine 5'-phosphate + Diphosphate (R02720, EC 3.6.1.66). Catalysed by XTP/dITP diphosphohydrolase: THTE_1593.
- dIDP <=> dITP. ATP + dIDP <=> ADP + dITP (R03530, EC 2.7.4.6). Catalysed by nucleoside-diphosphate kinase: THTE_0664.
- dITP => 2'-Deoxyinosine 5'-phosphate. dITP + H2O <=> 2'-Deoxyinosine 5'-phosphate + Diphosphate (R03531, EC 3.6.1.66). Catalysed by XTP/dITP diphosphohydrolase: THTE_1593.
- 2',3'-Cyclic AMP => 3'-AMP. 2',3'-Cyclic AMP + H2O <=> 3'-AMP (R03537, EC 3.1.4.16). Catalysed by 2',3'-cyclic-nucleotide 2'-phosphodiesterase: THTE_1203.
- 3'-AMP => Adenosine. 3'-AMP + H2O <=> Adenosine + Orthophosphate (R01562, EC 3.1.3.6). Catalysed by 5'/3'-nucleotidase: THTE_2537.
- 2',3'-Cyclic GMP => Guanosine 3'-phosphate. 2',3'-Cyclic GMP + H2O <=> Guanosine 3'-phosphate (R05135, EC 3.1.4.16). Catalysed by 2',3'-cyclic-nucleotide 2'-phosphodiesterase: THTE_1203.
- Guanosine 3'-phosphate => Guanosine. Guanosine 3'-phosphate + H2O <=> Guanosine + Orthophosphate (R02148, EC 3.1.3.6). Catalysed by 5'/3'-nucleotidase: THTE_2537.
- Sulfate => Adenylyl sulfate. ATP + Sulfate <=> Diphosphate + Adenylyl sulfate (R00529, EC 2.7.7.4). Catalysed by sulfate adenylyltransferase: THTE_0679.
- Adenylyl sulfate => 3'-Phosphoadenylyl sulfate. ATP + Adenylyl sulfate <=> ADP + 3'-Phosphoadenylyl sulfate (R00509, EC 2.7.1.25). Catalysed by adenylylsulfate kinase: THTE_0082.
- Adenylyl sulfate => P1,P4-Bis(5'-adenosyl)tetraphosphate. Adenylyl sulfate + ATP <=> Sulfate + P1,P4-Bis(5'-adenosyl)tetraphosphate (R01618, EC 2.7.7.53). Catalysed by ATP adenylyltransferase: THTE_0397.

## Modules complete in this genome
- Adenine ribonucleotide biosynthesis, IMP => ADP,ATP (M00049)
- Guanine ribonucleotide biosynthesis, IMP => GDP,GTP (M00050)
- PRPP biosynthesis, ribose-5P => PRPP (M00005)
